Organism: Ephemeroptericola cinctiostellae. Proteins placed by automatic annotation (unreviewed entries).

Sub-pathway: L-leucine from 3-methyl-2-oxobutanoate
Step 1 of 4: 2-isopropylmalate synthase (EC 2.3.3.13). Genes: leuA (DTO96_101634, A0A345DC06)
  3-methyl-2-oxobutanoate + acetyl-CoA + H2O = (2S)-2-isopropylmalate + CoA + H(+) [RHEA:21524]
Step 2 of 4: 3-isopropylmalate dehydratase (EC 4.2.1.33). Genes: leuC1 (DTO96_101405, A0A345DBD6), leuD1 (DTO96_101407, A0A345DBD8)
  (2R,3S)-3-isopropylmalate = (2S)-2-isopropylmalate [RHEA:32287]
Step 3 of 4: 3-isopropylmalate dehydrogenase (EC 1.1.1.85). Genes: leuB (DTO96_101408, A0A345DBD9)
  (2R,3S)-3-isopropylmalate + NAD(+) = 4-methyl-2-oxopentanoate + CO2 + NADH [RHEA:32271]

Pathway: L-leucine biosynthesis (amino-acid biosynthesis) in Ephemeroptericola cinctiostellae.
